Tetrahydrofolate interconversion in Paenibacillus macerans

Class: One-carbon metabolism. Proteins placed by automatic annotation (unreviewed entries).

Member: glycine hydroxymethyltransferase (EC 2.1.2.1). Genes: glyA (DJ90_5388, A0A090XG89)
  (6R)-5,10-methylene-5,6,7,8-tetrahydrofolate + glycine + H2O = (6S)-5,6,7,8-tetrahydrofolate + L-serine [RHEA:15481]
Member: formate--tetrahydrofolate ligase (EC 6.3.4.3). Genes: fhs (DJ90_6308, A0A090XU72)
  (6S)-5,6,7,8-tetrahydrofolate + formate + ATP = (6R)-10-formyltetrahydrofolate + ADP + phosphate [RHEA:20221]
Member: methylenetetrahydrofolate dehydrogenase (NADP(+)) (EC 1.5.1.5); methenyltetrahydrofolate cyclohydrolase (EC 3.5.4.9). Genes: folD (DJ90_3064, A0A090ZG61)
  (6R)-5,10-methylene-5,6,7,8-tetrahydrofolate + NADP(+) = (6R)-5,10-methenyltetrahydrofolate + NADPH [RHEA:22812]
  (6R)-5,10-methenyltetrahydrofolate + H2O = (6R)-10-formyltetrahydrofolate + H(+) [RHEA:23700]
Other members. Genes: DJ90_3584 (A0A090ZH89)
